One subsystem of EMBL GEMs Halanaerobium praevalens DSM 2228, a genome-scale metabolic model of Halanaerobium praevalens DSM 2228: 5 reactions and 3 genes.
The model file names no subsystems; reactions are grouped by the subsystem or pathway that their identifiers have in BiGG, VMH, KEGG or MetaCyc, so a group may be only a fragment of its pathway.

1. Isobutyryl-CoA mutase, EC 5.4.99.13
   Butanoyl-CoA ⇌ Isobutyryl-CoA  (cytosol)

2. Inositol 2-dehydrogenase, EC 1.1.1.18
   Myo-Inositol + NAD+ → H+ + NADH + 2-Inosose  (cytosol)
   Genes: WP_014554028.1

3. 2-ketoglutarate ferredoxin oxidoreductase
   2-Oxoglutarate + CoA + Ferredoxin (oxidized form 4:2) → CO2 + H+ + Succinyl-CoA + Ferredoxin (reduced form 4:2)  (cytosol)

4. 3-oxoacid CoA-transferase (Succinyl-CoA: acetoacetate), EC 2.8.3.5
   Acetoacetate + Succinyl-CoA → Acetoacetyl-CoA + Succinate  (cytosol)
   Genes: WP_014553702.1

5. Pyruvate,phosphate dikinase., EC 2.7.9.1
   ATP + Phosphate + Pyruvate → AMP + H+ + Phosphoenolpyruvate + Diphosphate  (cytosol)
   Genes: WP_014553761.1

Subsystem: Central Metabolism